Amino sugar and nucleotide sugar metabolism - Aristolochia californica
KEGG pathway acak00520
Organism: Aristolochia californica (Eukaryotes > Plants > other Core angiosperms > Birthwort family)
Projected from a reference pathway through KEGG orthologs, so not all of it need apply to this organism.
Only part of this genome's gene assignments is listed here.
Class: Metabolism > Glycan biosynthesis and metabolism

[UDP-Glc biosynthesis, Glc => UDP-Glc (module M00549, complete in this genome)]
1. alpha-D-Glucose => alpha-D-Glucose 6-phosphate. ATP + alpha-D-Glucose <=> ADP + alpha-D-Glucose 6-phosphate (R01786, EC 2.7.1.1). Catalysed by hexokinase: 137936130, 137953470, 137955753.
2. alpha-D-Glucose 6-phosphate <=> D-Glucose 1-phosphate. Reaction R00959.
3. D-Glucose 1-phosphate <=> UDP-glucose. UTP + D-Glucose 1-phosphate <=> Diphosphate + UDP-glucose (R00289, EC 2.7.7.64, 2.7.7.9). Catalysed by UTP--glucose-1-phosphate uridylyltransferase: 137938183; UDP-sugar pyrophosphorylase: 137955660.

[UDP-GlcNAc biosynthesis, eukaryotes, Fru-6P => UDP-GlcNAc (module M00892, complete in this genome)]
1. D-Fructose 6-phosphate => D-Glucosamine 6-phosphate. Reaction R00768.
2. D-Glucosamine 6-phosphate => N-Acetyl-D-glucosamine 6-phosphate. Reaction R02058.
3. N-Acetyl-D-glucosamine 6-phosphate <=> N-Acetyl-alpha-D-glucosamine 1-phosphate (R08193, EC 5.4.2.3). Catalysed by phosphoacetylglucosamine mutase: 137964287.
4. N-Acetyl-alpha-D-glucosamine 1-phosphate => UDP-N-acetyl-alpha-D-glucosamine. UTP + N-Acetyl-alpha-D-glucosamine 1-phosphate <=> Diphosphate + UDP-N-acetyl-alpha-D-glucosamine (R00416, EC 2.7.7.23). Catalysed by UDP-N-acetylglucosamine/UDP-N-acetylgalactosamine diphosphorylase: 137952380.

[UDP-L-Ara biosynthesis, L-Ala => UDP-L-Ala (module M00998, complete in this genome)]
1. L-Arabinose => beta-L-Arabinose 1-phosphate. ATP + L-Arabinose <=> ADP + beta-L-Arabinose 1-phosphate (R01754, EC 2.7.1.46). Catalysed by L-arabinokinase: 137936032.
2. beta-L-Arabinose 1-phosphate <=> UDP-L-arabinose. UTP + beta-L-Arabinose 1-phosphate <=> Diphosphate + UDP-L-arabinose (R03077, EC 2.7.7.64). Catalysed by UDP-sugar pyrophosphorylase: 137955660.

[UDP-GlcA biosynthesis, myo-inositol => GlcA => UDP-GlcA (module M00994, complete in this genome)]
1. myo-Inositol => D-Glucuronate. myo-Inositol + Oxygen <=> D-Glucuronate + H2O (R01184, EC 1.13.99.1). Catalysed by inositol oxygenase: 137945621, 137945942.
2. D-Glucuronate => D-Glucuronate 1-phosphate. ATP + D-Glucuronate <=> ADP + D-Glucuronate 1-phosphate (R01476, EC 2.7.1.43). Catalysed by glucuronokinase: 137965368.
3. D-Glucuronate 1-phosphate <=> UDP-glucuronate. UTP + D-Glucuronate 1-phosphate <=> Diphosphate + UDP-glucuronate (R01381, EC 2.7.7.64). Catalysed by UDP-sugar pyrophosphorylase: 137955660.

[GDP-Man biosynthesis, Man => GDP-Man (module M01015, complete in this genome)]
1. D-Mannose => D-Mannose 6-phosphate. ATP + D-Mannose <=> ADP + D-Mannose 6-phosphate (R01326, EC 2.7.1.1). Catalysed by hexokinase: 137936130, 137953470, 137955753.
2. D-Mannose 6-phosphate <=> D-Mannose 1-phosphate (R01818, EC 5.4.2.8). Catalysed by phosphomannomutase: 137938691.
3. D-Mannose 1-phosphate <=> GDP-mannose. Reaction R00885.

[GDP-L-Fuc biosynthesis, L-Fuc => GDP-L-Fuc (module M01001, complete in this genome)]
1. L-Fucose => L-Fucose 1-phosphate. ATP + L-Fucose <=> ADP + L-Fucose 1-phosphate (R03161, EC 2.7.1.52). Catalysed by fucokinase / fucose-1-phosphate guanylyltransferase: 137949078.
2. L-Fucose 1-phosphate <=> GDP-L-fucose. GTP + L-Fucose 1-phosphate <=> Diphosphate + GDP-L-fucose (R01951, EC 2.7.7.30). Catalysed by fucokinase / fucose-1-phosphate guanylyltransferase: 137949078.

[Further reactions]
N-Acetyl-alpha-D-galactosamine 1-phosphate <=> UDP-N-acetyl-D-galactosamine. UTP + N-Acetyl-alpha-D-galactosamine 1-phosphate <=> Diphosphate + UDP-N-acetyl-D-galactosamine (R10183, EC 2.7.7.83). Catalysed by UDP-N-acetylglucosamine/UDP-N-acetylgalactosamine diphosphorylase: 137952380.
UDP-glucuronate => UDP-D-xylose. UDP-glucuronate <=> UDP-D-xylose + CO2 (R01384, EC 4.1.1.35). Catalysed by UDP-glucuronate decarboxylase: 137955280; UDP-apiose/xylose synthase: 137953431, 137958372.
alpha-D-Galactose 1-phosphate <=> UDP-alpha-D-galactose. UDP-glucose + alpha-D-Galactose 1-phosphate <=> D-Glucose 1-phosphate + UDP-alpha-D-galactose (R00955, EC 2.7.7.12). Catalysed by UDPglucose--hexose-1-phosphate uridylyltransferase: 137947866.
UDP-glucuronate <=> UDP-D-galacturonate (R01385, EC 5.1.3.6). Catalysed by UDP-glucuronate 4-epimerase: 137945209, 137952173.
Chitin => N-Acetyl-D-glucosamine. Chitin + H2O <=> N-Acetyl-D-glucosamine + Chitin (R01206, EC 3.2.1.14). Catalysed by chitinase: 137939511, 137944676, 137946815, 137946816, 137948878, 137961971; basic endochitinase B: 137943894.
D-Glucosamine => D-Glucosamine 6-phosphate. ATP + D-Glucosamine <=> ADP + D-Glucosamine 6-phosphate (R01961, EC 2.7.1.1). Catalysed by hexokinase: 137936130, 137953470, 137955753.
Chitin => Chitobiose. Chitin + H2O <=> Chitobiose + Chitin (R02334, EC 3.2.1.14). Catalysed by chitinase: 137939511, 137944676, 137946815, 137946816, 137948878, 137961971; basic endochitinase B: 137943894.
alpha-D-Glucose 6-phosphate <=> beta-D-Fructose 6-phosphate (R02740, EC 5.3.1.9). Catalysed by glucose-6-phosphate isomerase: 137941661.
alpha-D-Glucose 6-phosphate <=> D-Fructose 6-phosphate (R13199, EC 5.3.1.9). Catalysed by glucose-6-phosphate isomerase: 137941661.
D-Glucose 1-phosphate <=> ADP-glucose. ATP + D-Glucose 1-phosphate <=> Diphosphate + ADP-glucose (R00948, EC 2.7.7.27). Catalysed by glucose-1-phosphate adenylyltransferase: 137936410, 137949068, 137955497, 137963324.
UDP-glucuronate => UDP-apiose. UDP-glucuronate <=> UDP-apiose + CO2 (R01386). Catalysed by UDP-apiose/xylose synthase: 137953431, 137958372.
1,4-beta-D-Xylan => D-Xylose. D-Xylose + 1,4-beta-D-Xylan <=> 1,4-beta-D-Xylan + H2O (R01433, EC 3.2.1.37). Catalysed by xylan 1,4-beta-xylosidase: 137944497, 137953369.
UDP-L-arabinose <=> UDP-L-arabinofuranose (R09009, EC 5.4.99.30). Catalysed by reversibly glycosylated polypeptide / UDP-arabinopyranose mutase: 137951444.
GDP-mannose <=> GDP-L-galactose (R00889, EC 5.1.3.18). Catalysed by GDP-D-mannose 3', 5'-epimerase: 137948586.
GDP-mannose <=> GDP-L-gulose (R07672, EC 5.1.3.18). Catalysed by GDP-D-mannose 3', 5'-epimerase: 137948586.
alpha-D-Galactose 1-phosphate <=> UDP-alpha-D-galactose. UTP + alpha-D-Galactose 1-phosphate <=> Diphosphate + UDP-alpha-D-galactose (R00502, EC 2.7.7.64). Catalysed by UDP-sugar pyrophosphorylase: 137955660.
1-Phospho-alpha-D-galacturonate => D-Galacturonate. ATP + D-Galacturonate <=> ADP + 1-Phospho-alpha-D-galacturonate (R01980, EC 2.7.1.44). Catalysed by galacturonokinase: 137941212.
UDP-D-galacturonate => Pectin. n UDP-D-galacturonate <=> n UDP + Pectin (R05191, EC 2.4.1.43). Catalysed by alpha-1,4-galacturonosyltransferase: 137934895, 137935975, 137936070, 137938134, 137938667, 137940321, 137949998, 137962706, 137966156.
D-Fructose => D-Fructose 6-phosphate. ATP + D-Fructose <=> ADP + D-Fructose 6-phosphate (R00760, EC 2.7.1.1, 2.7.1.4). Catalysed by hexokinase: 137936130, 137953470, 137955753; fructokinase: 137955922.
alpha-D-Xylose 1-phosphate <=> UDP-D-xylose. UTP + alpha-D-Xylose 1-phosphate <=> Diphosphate + UDP-D-xylose (R01471, EC 2.7.7.64). Catalysed by UDP-sugar pyrophosphorylase: 137955660.
N-Acetyl-D-galactosamine => N-Acetyl-alpha-D-galactosamine 1-phosphate. N-Acetyl-D-galactosamine + ATP <=> N-Acetyl-alpha-D-galactosamine 1-phosphate + ADP (R08967, EC 2.7.1.157). Catalysed by N-acetylgalactosamine kinase: 137958902.

[Modules complete in this genome]
UDP-Glc biosynthesis, Glc => UDP-Glc (M00549)
UDP-GlcNAc biosynthesis, eukaryotes, Fru-6P => UDP-GlcNAc (M00892)
UDP-L-Ara biosynthesis, L-Ala => UDP-L-Ala (M00998)
UDP-Xyl/L-Ara biosynthesis, UDP-Glc => UDP-Xyl => UDP-L-Ala (M00997)
UDP-GlcA/GalA biosynthesis, UDP-Glc => UDP-GlcA => UDP-GalA (M00999)
UDP-GlcA biosynthesis, myo-inositol => GlcA => UDP-GlcA (M00994)
UDP-GlcNAc biosynthesis, GlcNAc => UDP-GlcNAc (M01003)
GDP-Man biosynthesis, Man => GDP-Man (M01015)
GDP-L-Fuc biosynthesis, L-Fuc => GDP-L-Fuc (M01001)
GDP-Man biosynthesis, Fru-6P => GDP-Man (M01000)
